MapMan bin: RNA biosynthesis > RNA polymerase I-dependent transcription > TFIf basal transcription factor heterodimer > small subunit
Species: Olea europaea
Database: MapMan bin assignment (PLAZA 5.0)
Identifier: 15.2.5.1
Parent bin: RNA biosynthesis > RNA polymerase I-dependent transcription > TFIf basal transcription factor heterodimer

Genes assigned to this bin (2):
- Oeu001539.2
- Oeu055297.1
